# Riboflavin metabolism - Shewanella spartinae
KEGG pathway sspa00740
Organism: Shewanella spartinae (Prokaryotes > Bacteria > other Gammaproteobacteria > Shewanella)
Projected from a reference pathway through KEGG orthologs, so not all of it need apply to this organism.
Class: Metabolism > Metabolism of cofactors and vitamins

Riboflavin biosynthesis, plants and bacteria, GTP => riboflavin/FMN/FAD (module M00125, complete in this genome):
1. GTP => 2,5-Diamino-6-(5-phospho-D-ribosylamino)pyrimidin-4(3H)-one. GTP + 4 H2O <=> Formate + 2,5-Diamino-6-(5-phospho-D-ribosylamino)pyrimidin-4(3H)-one + 2 Orthophosphate (R00425, EC 3.5.4.25). Catalysed by GTP cyclohydrolase II: ribA (K0I31_12755); 3,4-dihydroxy 2-butanone 4-phosphate synthase / GTP cyclohydrolase II: ribB (K0I31_06015).
2. 2,5-Diamino-6-(5-phospho-D-ribosylamino)pyrimidin-4(3H)-one => 5-Amino-6-(5'-phosphoribosylamino)uracil. 2,5-Diamino-6-(5-phospho-D-ribosylamino)pyrimidin-4(3H)-one + H2O <=> 5-Amino-6-(5'-phosphoribosylamino)uracil + Ammonia (R03459, EC 3.5.4.26). Catalysed by diaminohydroxyphosphoribosylaminopyrimidine deaminase / 5-amino-6-(5-phosphoribosylamino)uracil reductase: ribD (K0I31_06005), K0I31_09740.
3. 5-Amino-6-(5'-phosphoribosylamino)uracil => 5-Amino-6-(5'-phospho-D-ribitylamino)uracil. 5-Amino-6-(5'-phospho-D-ribitylamino)uracil + NADP+ <=> 5-Amino-6-(5'-phosphoribosylamino)uracil + NADPH + H+ (R03458, EC 1.1.1.193). Catalysed by diaminohydroxyphosphoribosylaminopyrimidine deaminase / 5-amino-6-(5-phosphoribosylamino)uracil reductase: ribD, K0I31_09740.
4. 5-Amino-6-(5'-phospho-D-ribitylamino)uracil => 5-Amino-6-(1-D-ribitylamino)uracil. 5-Amino-6-(5'-phospho-D-ribitylamino)uracil + H2O <=> 5-Amino-6-(1-D-ribitylamino)uracil + Orthophosphate (R07280, EC 3.1.3.104). Catalysed by FMN hydrolase / 5-amino-6-(5-phospho-D-ribitylamino)uracil phosphatase: K0I31_01665.
5. New starting compound: D-Ribulose 5-phosphate => L-3,4-Dihydroxybutan-2-one 4-phosphate. D-Ribulose 5-phosphate <=> L-3,4-Dihydroxybutan-2-one 4-phosphate + Formate (R07281, EC 4.1.99.12). Catalysed by 3,4-dihydroxy 2-butanone 4-phosphate synthase: ribB (K0I31_00200); 3,4-dihydroxy 2-butanone 4-phosphate synthase / GTP cyclohydrolase II: ribB.
6. 5-Amino-6-(1-D-ribitylamino)uracil + L-3,4-Dihydroxybutan-2-one 4-phosphate => 6,7-Dimethyl-8-(D-ribityl)lumazine. 5-Amino-6-(1-D-ribitylamino)uracil + L-3,4-Dihydroxybutan-2-one 4-phosphate <=> 6,7-Dimethyl-8-(D-ribityl)lumazine + 2 H2O + Orthophosphate (R04457, EC 2.5.1.78). Catalysed by 6,7-dimethyl-8-ribityllumazine synthase: ribE (K0I31_06020).
7. 6,7-Dimethyl-8-(D-ribityl)lumazine => Riboflavin. 2 6,7-Dimethyl-8-(D-ribityl)lumazine <=> Riboflavin + 5-Amino-6-(1-D-ribitylamino)uracil (R00066, EC 2.5.1.9). Catalysed by riboflavin synthase: K0I31_06010, K0I31_10625.
8. Riboflavin => FMN. ATP + Riboflavin <=> ADP + FMN (R00549, EC 2.7.1.26). Catalysed by riboflavin kinase / FMN adenylyltransferase: ribF (K0I31_05535).
9. FMN => FAD. ATP + FMN <=> Diphosphate + FAD (R00161, EC 2.7.7.2). Catalysed by riboflavin kinase / FMN adenylyltransferase: ribF.

Further reactions:
  FMN => Riboflavin. FMN + H2O <=> Riboflavin + Orthophosphate (R00548, EC 3.1.3.102). Catalysed by FMN hydrolase / 5-amino-6-(5-phospho-D-ribitylamino)uracil phosphatase: K0I31_01665.
  Riboflavin => Reduced riboflavin. Reduced riboflavin + NADP+ <=> Riboflavin + NADPH + H+ (R05707, EC 1.5.1.41). Catalysed by NAD(P)H-flavin reductase: fre (K0I31_01830).
  FMN => Reduced FMN. Reduced FMN + NAD+ <=> FMN + NADH + H+ (R05705, EC 1.5.1.41). Catalysed by NAD(P)H-flavin reductase: fre.
  Dimethylallyl phosphate + Reduced FMN => Prenylated FMNH2. Dimethylallyl phosphate + Reduced FMN <=> Prenylated FMNH2 + Orthophosphate (R11225, EC 2.5.1.129). Catalysed by flavin prenyltransferase: K0I31_16340.
  Riboflavin => Reduced riboflavin. Reduced riboflavin + NAD+ <=> Riboflavin + NADH + H+ (R09750, EC 1.5.1.41). Catalysed by NAD(P)H-flavin reductase: fre.
  Dimethylallyl diphosphate => Dimethylallyl phosphate. Dimethylallyl diphosphate + H2O <=> Dimethylallyl phosphate + Orthophosphate (R12896, EC 3.6.1.-). Catalysed by ADP-ribose diphosphatase: nudF (K0I31_02755); phosphatase NudJ: K0I31_08105.

Modules complete in this genome:
  Riboflavin biosynthesis, plants and bacteria, GTP => riboflavin/FMN/FAD (M00125)
